Organism: Victivallis vadensis. Proteins placed by automatic annotation (unreviewed entries).

Sub-pathway: formate from pyruvate
Step 1 of 1: formate C-acetyltransferase (EC 2.3.1.54). Genes: C8D82_1067 (A0A2U1B751)
  formate + acetyl-CoA = pyruvate + CoA [RHEA:11844]

Pathway: pyruvate fermentation (fermentation) in Victivallis vadensis.
